Alanine and aspartate metabolism in Pseudomonas nitroreducens HBP1
Subsystem of AGORA2 Pseudomonas nitroreducens HBP1, a genome-scale metabolic model of Pseudomonas nitroreducens HBP1, version 2.01. It holds 11 reactions and 36 genes.
Reactions are grouped by the subsystem they have in other AGORA2 strains.

- L-alanine <-> D-alanine in the cytoplasm. Alanine Racemase (EC 5.1.1.1), encoded by g.214879.CDS.5825 or g.214879.CDS.471 or g.214879.CDS.4351 or g.214879.CDS.6722.
- 2 D-alanine + ATP -> ADP + D-Alanyl-D-alanine + H+ + phosphate in the cytoplasm. D-alanine--D-alanine ligase (EC 6.3.2.4), no gene assigned.
- D-alanine + FAD + H2O -> FADH2 + Ammonium + Pyruvate in the cytoplasm. D-Amino acid dehydrogenase (EC 1.4.99.1), encoded by g.214879.CDS.167 or g.214879.CDS.5504 or g.214879.CDS.2230.
- 2-methyl-3-oxopropanoate + L-alanine <-> (S)-3-aminoisobutyric acid + Pyruvate in the cytoplasm. ala-L[c]:3-oxopropanoate aminotransferase (EC 2.6.1.18), encoded by g.214879.CDS.6910 or g.214879.CDS.6377 or g.214879.CDS.6202 or g.214879.CDS.349 or g.214879.CDS.2660 or g.214879.CDS.678.
- N-acetyl-L-aspartate(2-) + H2O -> Acetate + L-aspartate in the cytoplasm. N-Acetyl-L-Aspartate Amidohydrolase (EC 3.5.1.15), encoded by g.214879.CDS.5611.
- L-aspartate + ATP + L-citrulline -> AMP + N(omega)-(L-Arginino)succinate + H+ + Diphosphate in the cytoplasm. Argininosuccinate Synthase (EC 6.3.4.5), encoded by g.214879.CDS.4040.
- N(omega)-(L-Arginino)succinate <-> L-arginine + Fumarate in the cytoplasm. Argininosuccinate Lyase (EC 4.3.2.1), encoded by g.214879.CDS.5330.
- L-aspartate + ATP + L-glutamine + H2O -> AMP + L-asparagine + L-glutamate + H+ + Diphosphate in the cytoplasm. Asparagine Synthase (Glutamine-Hydrolysing) (EC 6.3.5.4), encoded by g.214879.CDS.5803.
- L-asparagine + H2O -> L-aspartate + Ammonium in the cytoplasm. L-Asparagine Amidohydrolase / Cyanoamino Acid Metabolism / Nitrogen Metabolism Ec:3.5.1.1 Ec:3.5.1.38, encoded by g.214879.CDS.6165.
- L-aspartate -> Fumarate + Ammonium in the cytoplasm. L-aspartase (EC 4.3.1.1), encoded by g.214879.CDS.6661 or g.214879.CDS.1300.
- 2-Oxoglutarate + L-aspartate <-> L-glutamate + Oxaloacetate in the cytoplasm. Aspartate Transaminase (EC 2.6.1.1), encoded by g.214879.CDS.860 or g.214879.CDS.25 or g.214879.CDS.3465 or g.214879.CDS.4251 or g.214879.CDS.3161 or g.214879.CDS.6003 or g.214879.CDS.460 or g.214879.CDS.2061 or g.214879.CDS.5993 or g.214879.CDS.6579 or g.214879.CDS.3906 or g.214879.CDS.803 or g.214879.CDS.6608 or g.214879.CDS.4151 or g.214879.CDS.1735 or g.214879.CDS.7131.

Genes: g.214879.CDS.5825, g.214879.CDS.471, g.214879.CDS.4351, g.214879.CDS.6722, g.214879.CDS.5330, g.214879.CDS.4040, g.214879.CDS.5803, g.214879.CDS.6661, g.214879.CDS.1300, g.214879.CDS.860, g.214879.CDS.25, g.214879.CDS.3465, g.214879.CDS.4251, g.214879.CDS.3161, g.214879.CDS.6003, g.214879.CDS.460, g.214879.CDS.2061, g.214879.CDS.5993, g.214879.CDS.6579, g.214879.CDS.3906, g.214879.CDS.803, g.214879.CDS.6608, g.214879.CDS.4151, g.214879.CDS.1735, g.214879.CDS.7131, g.214879.CDS.167, g.214879.CDS.5504, g.214879.CDS.2230, g.214879.CDS.6910, g.214879.CDS.6377, g.214879.CDS.6202, g.214879.CDS.349, g.214879.CDS.2660, g.214879.CDS.678, g.214879.CDS.5611, g.214879.CDS.6165